Organism: Candidatus Uabimicrobium amorphum. Proteins placed by automatic annotation (unreviewed entries).

Sub-pathway: IMP from hypoxanthine
Step 1 of 1: hypoxanthine phosphoribosyltransferase (EC 2.4.2.8). Genes: UABAM_00165 (A0A5S9IHZ3)
  IMP + diphosphate = hypoxanthine + 5-phospho-alpha-D-ribose 1-diphosphate [RHEA:17973]
  GMP + diphosphate = guanine + 5-phospho-alpha-D-ribose 1-diphosphate [RHEA:25424]

Pathway: IMP biosynthesis via salvage pathway (purine metabolism) in Candidatus Uabimicrobium amorphum.
